Organism: Halalkalibacter wakoensis JCM 9140. Proteins placed by automatic annotation (unreviewed entries).

Sub-pathway: L-seryl-tRNA(Sec) from L-serine and tRNA(Sec)
Step 1 of 1: serine--tRNA ligase (EC 6.1.1.11). Genes: serS (JCM9140_4479, W4Q8F6)
  tRNA(Ser) + L-serine + ATP = L-seryl-tRNA(Ser) + AMP + diphosphate + H(+) [RHEA:12292]
  tRNA(Sec) + L-serine + ATP = L-seryl-tRNA(Sec) + AMP + diphosphate + H(+) [RHEA:42580]

Sub-pathway: selenocysteinyl-tRNA(Sec) from L-seryl-tRNA(Sec) (bacterial route)
Step 1 of 1: L-seryl-tRNA(Sec) selenium transferase (EC 2.9.1.1). Genes: selA (JCM9140_344, W4PXI3)
  L-seryl-tRNA(Sec) + selenophosphate + H(+) = L-selenocysteinyl-tRNA(Sec) + phosphate [RHEA:22728]

Pathway: selenocysteinyl-tRNA(Sec) biosynthesis (aminoacyl-trna biosynthesis) in Halalkalibacter wakoensis JCM 9140.
